Ligand: CD59
Organism: Pan troglodytes

Receptors in cell-cell communication lists:
1. CD2: listed by ConnectomeDB2025; inferred from the human pair; PMID 1377404, 1385156